UDP-N-acetyl-D-galactosamine biosynthesis II in Schizocladia ischiensis
Subsystem of phaeogem Schizocladia ischiensis, a genome-scale metabolic model of Schizocladia ischiensis. It holds 5 reactions and 16 genes.

1. ATP:D-glucose 6-phosphotransferase
   D-glucopyranose + ATP -> D-glucopyranose 6-phosphate + ADP + H+  (cytosol)
   Genes: (S_ischiensis_contig96_21101_1) or (S_ischiensis_contig55_15441_1) or (S_ischiensis_contig11_2108_1) or (S_ischiensis_contig1_636_1)

2. beta-D-Glucose 6-phosphate ketol-isomerase
   α-D-glucose 6-phosphate <-> β-D-fructofuranose 6-phosphate  (cytosol)
   Genes: (S_ischiensis_contig13_2923_1) or (S_ischiensis_contig10_1363_1) or (S_ischiensis_contig31_9927_1 and S_ischiensis_contig31_9928_1) or (S_ischiensis_contig31_9927_1)

3. N-Acetyl-D-glucosamine 1-phosphate 1,6-phosphomutase
   N-acetyl-D-glucosamine 6-phosphate <-> N-acetyl-α-D-glucosamine 1-phosphate  (cytosol)
   Genes: (S_ischiensis_contig15_3658_1) or (S_ischiensis_contig31_10062_1)

4. UTP:N-acetyl-alpha-D-glucosamine-1-phosphate uridylyltransferase
   UTP + N-acetyl-α-D-glucosamine 1-phosphate + H+ -> UDP-N-acetyl-α-D-glucosamine + diphosphate  (cytosol)
   Genes: (S_ischiensis_contig45_13307_1) or (S_ischiensis_contig101_1690_1) or (S_ischiensis_contig47_13601_1) or (S_ischiensis_contig24_7572_1 and S_ischiensis_contig24_7573_1) or (S_ischiensis_contig24_7572_1) or (S_ischiensis_contig24_7573_1)

5. UDP-N-acetyl-D-glucosamine 4-epimerase
   UDP-N-acetyl-α-D-glucosamine <-> UDP-N-acetyl-α-D-galactosamine  (cytosol)
   Genes: S_ischiensis_contig101_1691_1